One subsystem of ecModel_batch (Yeast-Species-GEMs, ec_Naumovozyma_castellii_GEM), a genome-scale metabolic model of Naumovozyma castellii: 3 reactions and 3 genes.

1. aspartate kinase (No1)
   ATP + L-aspartate + 1.2237e-06 prot_G0VFW2 → 4-phospho-L-aspartate + ADP  (cytoplasm)
   Genes: HOM3

2. aspartate-semialdehyde dehydrogenase, EC 1.2.1.11
   4-phospho-L-aspartate + H+ + NADPH → L-aspartate 4-semialdehyde + NADP(+) + phosphate  (cytoplasm)
   Genes: HOM2

3. sulfate adenylyltransferase (No1)
   ATP + H+ + sulphate + 0.00018643 prot_G0VDX4 → 5'-adenylyl sulfate + diphosphate  (cytoplasm)
   Genes: MET3

Subsystem: Monobactam biosynthesis